Protein biosynthesis > translation initiation > Pre-Initiation Complex (PIC) module > eIF2 Met-tRNA binding factor activity > eIF2-alpha kinase regulator (GCN20)
Tripterygium wilfordii, MapMan bin assignment (PLAZA 5.0)

Identifier: 17.4.1.2.7
Parent bin: Protein biosynthesis > translation initiation > Pre-Initiation Complex (PIC) module > eIF2 Met-tRNA binding factor activity

Genes assigned to this bin (1):
- TWI60G0289
